A KEGG organism pathway
Organism: Mycobacterium adipatum (Prokaryotes > Bacteria > Actinomycetota > Mycobacterium)
Projected from a reference pathway through KEGG orthologs, so not all of it need apply to this organism.
Only part of this genome's gene assignments is listed here.

[Reactions]
- Homogentisate => 4-Maleylacetoacetate. Homogentisate + Oxygen <=> 4-Maleylacetoacetate (R02519, EC 1.13.11.5). Catalysed by homogentisate 1,2-dioxygenase: A7U43_22190.
- Acrylonitrile => Acrylamide. Acrylamide <=> Acrylonitrile + H2O (R05379, EC 4.2.1.84). Catalysed by nitrile hydratase subunit alpha: A7U43_03680, A7U43_27465; nitrile hydratase subunit beta: A7U43_03675, A7U43_27470.
- Acrylamide => Acrylic acid. Acrylic acid + Ammonia <=> Acrylamide + H2O (R05551, EC 3.5.1.4). Catalysed by amidase: A7U43_12625, A7U43_12765, A7U43_19805.
- Phenylacetonitrile => 2-Phenylacetamide. Phenylacetonitrile + H2O <=> 2-Phenylacetamide (R07854, EC 4.2.1.84). Catalysed by nitrile hydratase subunit alpha: A7U43_03680, A7U43_27465; nitrile hydratase subunit beta: A7U43_03675, A7U43_27470.
- 2-Phenylacetamide => Phenylacetic acid. 2-Phenylacetamide + H2O <=> Phenylacetic acid + Ammonia (R02540, EC 3.5.1.4). Catalysed by amidase: A7U43_12625, A7U43_12765, A7U43_19805.

The pathway described above: Styrene degradation - Mycobacterium adipatum
KEGG pathway madi00643
Class: Metabolism > Xenobiotics biodegradation and metabolism
